Vesicle trafficking > post-Golgi trafficking > clathrin coated vesicle (CCV) machinery > AP-2 cargo adaptor complex > large subunit alpha (AP2A)
Punica granatum, MapMan bin assignment (PLAZA 5.0)

Identifier: 22.3.1.3.1
Parent bin: Vesicle trafficking > post-Golgi trafficking > clathrin coated vesicle (CCV) machinery > AP-2 cargo adaptor complex

Genes assigned to this bin (1):
- PGR119G0792
